Organism: Eragrostis tef
Source: PlantRegMap (part 2 of 2)
Method: promoter scan with the factor's binding motif, no further support

Genes with the motif in their promoter, continued:
maker-scaffold966-snap-gene-0.33, maker-scaffold1673-snap-gene-0.66, maker-scaffold553-augustus-gene-0.20, maker-scaffold3209-snap-gene-0.33, maker-scaffold7232-augustus-gene-0.26, maker-scaffold554-augustus-gene-1.27, maker-scaffold2476-augustus-gene-1.29, augustus_masked-scaffold4058-abinit-gene-0.7, maker-scaffold1984-augustus-gene-1.23, maker-scaffold6369-snap-gene-1.30, maker-scaffold1007-augustus-gene-0.43, augustus_masked-scaffold3415-abinit-gene-0.3, maker-scaffold4369-snap-gene-0.32, augustus_masked-scaffold9168-abinit-gene-0.4, augustus_masked-scaffold3495-abinit-gene-0.1, maker-scaffold17126-augustus-gene-0.9, maker-scaffold3578-snap-gene-1.39, augustus_masked-scaffold2966-abinit-gene-0.3, snap_masked-scaffold383-abinit-gene-2.22, maker-scaffold1402-augustus-gene-1.31, augustus_masked-scaffold171-abinit-gene-1.15, maker-scaffold38-snap-gene-0.30, snap_masked-scaffold7180-abinit-gene-0.15, maker-scaffold2046-snap-gene-0.44, augustus_masked-scaffold664-abinit-gene-0.8,
augustus_masked-scaffold1142-abinit-gene-1.9, snap_masked-scaffold358-abinit-gene-0.20, maker-scaffold1597-snap-gene-1.48, maker-scaffold80-snap-gene-0.32, maker-scaffold4603-snap-gene-0.36, maker-scaffold4893-augustus-gene-1.15, maker-scaffold8333-augustus-gene-0.18, maker-scaffold12045-augustus-gene-0.13, maker-scaffold4382-snap-gene-1.52, augustus_masked-scaffold35-abinit-gene-1.3, snap_masked-scaffold504-abinit-gene-2.28, maker-scaffold1303-augustus-gene-1.20, maker-scaffold5471-snap-gene-1.35, maker-scaffold3276-augustus-gene-0.20, snap_masked-scaffold2828-abinit-gene-0.27, maker-scaffold3378-augustus-gene-0.28, maker-scaffold2301-augustus-gene-1.48, maker-scaffold2878-snap-gene-1.37, maker-scaffold2053-snap-gene-0.37, maker-scaffold8-augustus-gene-0.44, maker-scaffold1570-snap-gene-0.37, maker-scaffold8018-snap-gene-0.42, maker-scaffold9740-snap-gene-0.15, maker-scaffold12409-snap-gene-0.24, maker-scaffold8352-snap-gene-1.25,
maker-scaffold5458-augustus-gene-1.36, maker-scaffold5795-snap-gene-0.40, maker-scaffold6644-augustus-gene-0.10, maker-scaffold1113-snap-gene-0.34, maker-scaffold6847-augustus-gene-1.16, maker-scaffold4585-augustus-gene-2.21, maker-scaffold4157-snap-gene-0.28, augustus_masked-scaffold1062-abinit-gene-1.5, snap_masked-scaffold159-abinit-gene-0.14, maker-scaffold10720-snap-gene-0.33, maker-scaffold3275-augustus-gene-0.39, maker-scaffold3816-augustus-gene-0.23, snap_masked-scaffold1966-abinit-gene-0.12, maker-scaffold80-snap-gene-0.37, maker-scaffold2301-augustus-gene-1.56, augustus_masked-scaffold6968-abinit-gene-0.3, snap_masked-scaffold2910-abinit-gene-1.31, snap_masked-scaffold3039-abinit-gene-0.19, maker-scaffold3356-snap-gene-0.34, maker-scaffold3779-augustus-gene-0.16, maker-scaffold3025-augustus-gene-0.20, maker-scaffold7349-snap-gene-0.34, maker-scaffold20228-augustus-gene-0.3, snap_masked-scaffold8765-abinit-gene-0.16, snap_masked-scaffold1533-abinit-gene-0.13,
augustus_masked-scaffold1280-abinit-gene-0.12, maker-scaffold2163-snap-gene-1.49, maker-scaffold7863-snap-gene-0.20, snap_masked-scaffold1630-abinit-gene-1.11, maker-scaffold1669-snap-gene-2.36, maker-scaffold1434-snap-gene-2.36, maker-scaffold5712-snap-gene-1.41, snap_masked-scaffold11438-abinit-gene-0.19, augustus_masked-scaffold10002-abinit-gene-0.2, maker-scaffold441-snap-gene-1.37, augustus_masked-scaffold7838-abinit-gene-0.5, snap_masked-scaffold1911-abinit-gene-0.14, snap_masked-scaffold2703-abinit-gene-1.30, snap_masked-scaffold1875-abinit-gene-0.24, augustus_masked-scaffold4014-abinit-gene-0.0, maker-scaffold8279-snap-gene-0.37, maker-scaffold7501-snap-gene-0.8, maker-scaffold1136-snap-gene-1.16, maker-scaffold6641-augustus-gene-0.28, augustus_masked-scaffold51-abinit-gene-3.7, augustus_masked-scaffold1102-abinit-gene-0.5, maker-scaffold3942-augustus-gene-1.39, snap_masked-scaffold3971-abinit-gene-0.28, snap_masked-scaffold5123-abinit-gene-0.3, maker-scaffold11438-augustus-gene-0.26,
maker-scaffold2154-augustus-gene-1.20, maker-scaffold15897-snap-gene-0.5, maker-scaffold1569-augustus-gene-0.17, maker-scaffold572-snap-gene-2.32, maker-scaffold7596-augustus-gene-0.20, maker-scaffold36-augustus-gene-1.24, maker-scaffold241-snap-gene-0.27, maker-scaffold3711-snap-gene-1.14, maker-scaffold2878-snap-gene-1.39, maker-scaffold5625-augustus-gene-0.36, maker-scaffold3430-augustus-gene-1.53, maker-scaffold8402-snap-gene-0.26, maker-scaffold9280-augustus-gene-0.18, maker-scaffold1098-snap-gene-3.36, maker-scaffold135-snap-gene-1.45, maker-scaffold3754-augustus-gene-0.41, snap_masked-scaffold21989-abinit-gene-0.2, maker-scaffold1345-augustus-gene-0.46, maker-scaffold3133-snap-gene-0.21, maker-scaffold2224-snap-gene-0.40, augustus_masked-scaffold3047-abinit-gene-0.4, maker-scaffold5600-augustus-gene-0.37, augustus_masked-scaffold4685-abinit-gene-0.1, maker-scaffold110-augustus-gene-0.19, snap_masked-scaffold5865-abinit-gene-0.19,
maker-scaffold1916-snap-gene-0.57, maker-scaffold2307-augustus-gene-1.40, maker-scaffold324-snap-gene-2.29, maker-scaffold474-augustus-gene-0.31, maker-scaffold2400-augustus-gene-2.38, maker-scaffold14255-snap-gene-0.1, maker-scaffold13177-augustus-gene-0.36, maker-scaffold202-snap-gene-1.37, maker-scaffold1528-augustus-gene-0.29, maker-scaffold11989-augustus-gene-0.30, maker-scaffold10769-snap-gene-0.26, maker-scaffold2689-snap-gene-0.28, maker-scaffold8-snap-gene-0.60, maker-scaffold4987-augustus-gene-0.28, augustus_masked-scaffold6238-abinit-gene-0.5, maker-scaffold4802-snap-gene-2.23, maker-scaffold3716-snap-gene-1.31, snap_masked-scaffold105-abinit-gene-1.30, maker-scaffold444-augustus-gene-1.35, maker-scaffold3475-augustus-gene-0.26, maker-scaffold1003-augustus-gene-1.28, maker-scaffold8488-snap-gene-0.12, maker-scaffold2847-augustus-gene-2.36, maker-scaffold4749-augustus-gene-0.36, maker-scaffold1346-augustus-gene-2.42,
maker-scaffold62-augustus-gene-0.32, maker-scaffold14600-snap-gene-0.25, snap_masked-scaffold5674-abinit-gene-1.24, maker-scaffold5695-augustus-gene-0.33, maker-scaffold4273-augustus-gene-0.20, maker-scaffold5125-augustus-gene-0.23, maker-scaffold1003-augustus-gene-2.20, maker-scaffold632-snap-gene-0.53, maker-scaffold5803-augustus-gene-0.32, maker-scaffold2368-snap-gene-0.43, maker-scaffold1235-snap-gene-1.14, maker-scaffold4271-snap-gene-0.32, maker-scaffold3395-augustus-gene-0.25, snap_masked-scaffold1523-abinit-gene-0.24, snap_masked-scaffold14396-abinit-gene-0.18, maker-scaffold366-augustus-gene-1.44, augustus_masked-scaffold1986-abinit-gene-0.2, maker-scaffold371-augustus-gene-1.45, maker-scaffold7591-augustus-gene-1.37, maker-scaffold7842-augustus-gene-2.40, augustus_masked-scaffold4451-abinit-gene-1.2, maker-scaffold6690-snap-gene-0.19, maker-scaffold2615-augustus-gene-3.52, maker-scaffold1506-augustus-gene-0.19, maker-scaffold1118-snap-gene-1.37,
maker-scaffold110-snap-gene-0.25, snap_masked-scaffold3091-abinit-gene-1.16, augustus_masked-scaffold18243-abinit-gene-0.0, maker-scaffold1275-snap-gene-1.40, augustus_masked-scaffold1355-abinit-gene-0.0, maker-scaffold553-augustus-gene-2.42, maker-scaffold1345-augustus-gene-0.43, snap_masked-scaffold589-abinit-gene-1.10, maker-scaffold1389-augustus-gene-0.39, maker-scaffold3306-augustus-gene-0.35, maker-scaffold2913-snap-gene-3.48, maker-scaffold2165-snap-gene-1.39, maker-scaffold1407-augustus-gene-0.27, maker-scaffold16656-snap-gene-0.6, augustus_masked-scaffold4598-abinit-gene-0.2, augustus_masked-C8355291-abinit-gene-0.0, augustus_masked-scaffold8933-abinit-gene-0.1, snap_masked-scaffold3150-abinit-gene-0.8, maker-scaffold1118-augustus-gene-2.30, snap_masked-scaffold5020-abinit-gene-0.21, maker-scaffold526-snap-gene-2.30, snap_masked-scaffold616-abinit-gene-0.17, maker-scaffold10432-augustus-gene-0.16, maker-scaffold3993-snap-gene-0.12, maker-scaffold1314-snap-gene-2.47,
maker-scaffold6242-snap-gene-0.8, maker-scaffold51-augustus-gene-0.50, snap_masked-scaffold3701-abinit-gene-0.16, maker-scaffold8282-snap-gene-0.26, maker-scaffold17729-augustus-gene-0.15, augustus_masked-scaffold21551-abinit-gene-0.0, maker-scaffold500-snap-gene-0.49, maker-scaffold357-snap-gene-0.44, maker-scaffold624-snap-gene-1.36, augustus_masked-scaffold7765-abinit-gene-0.9, maker-scaffold5862-snap-gene-0.33, maker-scaffold7713-snap-gene-0.25, maker-scaffold4318-augustus-gene-1.27, maker-scaffold719-augustus-gene-0.32, maker-scaffold1210-snap-gene-0.34, maker-scaffold1201-augustus-gene-1.27, maker-scaffold1604-augustus-gene-2.19, maker-scaffold1632-snap-gene-0.43, maker-scaffold6568-snap-gene-0.21, maker-scaffold4438-snap-gene-0.39, augustus_masked-scaffold3225-abinit-gene-0.5, maker-scaffold3146-snap-gene-1.22, snap_masked-scaffold453-abinit-gene-1.21, maker-scaffold5665-augustus-gene-0.22, maker-scaffold942-snap-gene-2.42,
snap_masked-scaffold1476-abinit-gene-1.13, augustus_masked-scaffold6020-abinit-gene-0.2, snap_masked-scaffold16025-abinit-gene-0.14, maker-scaffold451-augustus-gene-0.34, maker-scaffold2583-augustus-gene-0.27, augustus_masked-scaffold6535-abinit-gene-0.6, maker-scaffold14940-snap-gene-0.6, maker-scaffold2371-augustus-gene-0.33, snap_masked-scaffold636-abinit-gene-2.20, maker-scaffold8463-snap-gene-0.49, maker-scaffold5240-augustus-gene-0.19, snap_masked-scaffold3538-abinit-gene-0.14, maker-scaffold5716-augustus-gene-0.27, augustus_masked-scaffold7214-abinit-gene-0.3, maker-scaffold1309-augustus-gene-1.30, snap_masked-scaffold1302-abinit-gene-2.32, maker-scaffold4676-augustus-gene-0.32, maker-scaffold3087-augustus-gene-1.22, maker-scaffold822-snap-gene-0.36, snap_masked-scaffold740-abinit-gene-0.13, maker-scaffold2176-snap-gene-2.15, maker-scaffold1208-snap-gene-0.40, maker-scaffold36-augustus-gene-0.37, augustus_masked-scaffold6158-abinit-gene-0.8, maker-scaffold4103-augustus-gene-2.43,
maker-scaffold2914-snap-gene-2.32, snap_masked-scaffold3701-abinit-gene-0.22, maker-scaffold4270-snap-gene-0.32, maker-scaffold9050-snap-gene-0.9, maker-scaffold4287-augustus-gene-0.7, maker-scaffold10406-augustus-gene-0.5, maker-scaffold130-augustus-gene-3.42, maker-scaffold3522-snap-gene-2.29, maker-scaffold3482-augustus-gene-0.29, maker-scaffold8154-snap-gene-0.28, maker-scaffold2732-augustus-gene-1.13, maker-scaffold4604-snap-gene-1.28, maker-scaffold321-snap-gene-1.43, augustus_masked-scaffold2525-abinit-gene-0.10, maker-scaffold2397-augustus-gene-0.29, maker-scaffold7765-augustus-gene-0.37, maker-scaffold832-augustus-gene-0.37, maker-scaffold3225-snap-gene-0.21, maker-scaffold9313-augustus-gene-0.23, snap_masked-scaffold2161-abinit-gene-0.21, maker-scaffold3647-snap-gene-0.34, maker-scaffold7963-snap-gene-0.39, maker-scaffold3074-augustus-gene-0.36, augustus_masked-scaffold11836-abinit-gene-0.3, maker-scaffold967-augustus-gene-0.5,
maker-scaffold226-augustus-gene-1.34, snap_masked-scaffold321-abinit-gene-0.8, snap_masked-scaffold8574-abinit-gene-0.9, maker-scaffold5486-augustus-gene-2.56, maker-scaffold4982-snap-gene-0.55, maker-scaffold2163-augustus-gene-1.47, snap_masked-scaffold4050-abinit-gene-0.9, maker-scaffold4009-augustus-gene-0.37, maker-scaffold2283-augustus-gene-0.27, maker-scaffold3039-augustus-gene-1.28, maker-scaffold1753-snap-gene-0.38, snap_masked-scaffold99-abinit-gene-1.14, maker-scaffold2042-augustus-gene-2.33, maker-scaffold5629-snap-gene-0.11, maker-scaffold320-augustus-gene-0.28, maker-scaffold2972-snap-gene-0.25, maker-scaffold2209-augustus-gene-1.48, maker-scaffold5866-augustus-gene-0.35, snap_masked-scaffold1682-abinit-gene-0.16, maker-scaffold3368-augustus-gene-2.17, augustus_masked-scaffold587-abinit-gene-1.14, maker-scaffold10297-snap-gene-0.47, maker-scaffold14600-augustus-gene-0.18, snap_masked-scaffold692-abinit-gene-1.16, maker-scaffold2404-augustus-gene-1.45,
maker-scaffold740-snap-gene-1.32, snap_masked-scaffold1832-abinit-gene-0.21, snap_masked-scaffold9689-abinit-gene-0.10, maker-scaffold6753-augustus-gene-0.44, maker-scaffold2397-augustus-gene-3.25, maker-scaffold383-augustus-gene-1.23, maker-scaffold431-snap-gene-0.23, maker-scaffold2300-snap-gene-0.48, snap_masked-scaffold2578-abinit-gene-0.25, snap_masked-scaffold2738-abinit-gene-0.26, maker-scaffold6158-augustus-gene-0.41, augustus_masked-scaffold9283-abinit-gene-0.6, maker-scaffold1931-snap-gene-1.43, snap_masked-scaffold2781-abinit-gene-0.6, maker-scaffold2694-snap-gene-0.38, maker-scaffold482-snap-gene-0.43, maker-scaffold9364-augustus-gene-0.11, maker-scaffold321-augustus-gene-1.34, maker-scaffold16049-snap-gene-0.12, maker-scaffold106-snap-gene-1.30, augustus_masked-scaffold1305-abinit-gene-1.6, maker-scaffold1008-snap-gene-1.34, augustus_masked-scaffold2153-abinit-gene-1.0, maker-scaffold5457-snap-gene-0.40, maker-scaffold2718-snap-gene-0.40,
maker-scaffold2532-augustus-gene-0.26, maker-scaffold2386-augustus-gene-1.35, maker-scaffold165-augustus-gene-0.33, maker-scaffold5342-snap-gene-1.38, maker-scaffold3967-snap-gene-0.22, maker-scaffold2744-snap-gene-0.23, maker-scaffold9872-snap-gene-0.36, snap_masked-scaffold3400-abinit-gene-1.24, augustus_masked-scaffold5985-abinit-gene-0.5, maker-scaffold4987-snap-gene-0.35, snap_masked-scaffold8794-abinit-gene-0.8, snap_masked-scaffold591-abinit-gene-1.21, maker-scaffold2018-snap-gene-1.51, augustus_masked-scaffold7126-abinit-gene-0.15, maker-scaffold3853-augustus-gene-0.25, maker-scaffold3869-snap-gene-0.26, snap_masked-scaffold5205-abinit-gene-0.20, augustus_masked-scaffold3990-abinit-gene-0.5, augustus_masked-scaffold4708-abinit-gene-0.3, snap_masked-scaffold4327-abinit-gene-0.24, maker-scaffold773-snap-gene-0.32, maker-scaffold1795-snap-gene-1.53, snap_masked-scaffold10341-abinit-gene-0.9, maker-scaffold8574-snap-gene-0.16, maker-scaffold5621-augustus-gene-0.16,
snap_masked-scaffold12946-abinit-gene-0.14, maker-scaffold3127-augustus-gene-0.36, maker-scaffold3963-augustus-gene-0.10, maker-scaffold11011-augustus-gene-0.43, maker-scaffold7787-augustus-gene-0.28, maker-scaffold1754-snap-gene-0.18, maker-scaffold3097-augustus-gene-0.23, maker-scaffold1795-snap-gene-1.54, maker-scaffold1134-snap-gene-0.25, maker-scaffold3701-augustus-gene-0.36, snap_masked-scaffold2788-abinit-gene-1.22, maker-scaffold1093-augustus-gene-0.36, augustus_masked-scaffold2848-abinit-gene-0.2, maker-scaffold2205-augustus-gene-0.33, maker-scaffold483-augustus-gene-0.5, augustus_masked-scaffold603-abinit-gene-1.5, maker-scaffold15428-snap-gene-0.12, augustus_masked-scaffold2868-abinit-gene-0.4, maker-scaffold3908-augustus-gene-2.24, maker-scaffold2261-snap-gene-0.46, augustus_masked-scaffold6096-abinit-gene-0.0, maker-scaffold2717-augustus-gene-0.39, maker-scaffold3598-snap-gene-0.40, maker-scaffold2812-snap-gene-0.23, snap_masked-scaffold520-abinit-gene-1.38,
maker-scaffold181-augustus-gene-3.34, maker-scaffold304-augustus-gene-0.26, maker-scaffold3211-augustus-gene-0.30, maker-scaffold10818-snap-gene-0.38, snap_masked-C8337775-abinit-gene-0.1, maker-scaffold106-snap-gene-1.35, maker-scaffold635-snap-gene-0.42, augustus_masked-scaffold8713-abinit-gene-0.2, maker-scaffold762-augustus-gene-3.20, maker-scaffold8934-snap-gene-1.40, augustus_masked-scaffold1101-abinit-gene-0.1, snap_masked-scaffold6518-abinit-gene-0.20, maker-scaffold1039-augustus-gene-3.43, maker-scaffold2476-augustus-gene-1.32, augustus_masked-scaffold1824-abinit-gene-0.2, maker-scaffold383-augustus-gene-2.28, augustus_masked-scaffold3961-abinit-gene-0.2, maker-scaffold434-snap-gene-1.69, augustus_masked-scaffold4546-abinit-gene-0.0, maker-scaffold1027-augustus-gene-0.20, maker-scaffold6062-augustus-gene-0.21, maker-scaffold3665-augustus-gene-0.23, maker-scaffold1355-augustus-gene-0.35, snap_masked-scaffold7456-abinit-gene-0.8, maker-scaffold12965-augustus-gene-0.7,
maker-scaffold7296-augustus-gene-0.7, maker-scaffold1474-snap-gene-0.19, augustus_masked-scaffold3851-abinit-gene-1.7, maker-scaffold1419-snap-gene-0.42, maker-scaffold82-snap-gene-0.32, snap_masked-scaffold313-abinit-gene-0.11, snap_masked-scaffold3332-abinit-gene-0.3, maker-scaffold3646-snap-gene-0.25, maker-scaffold11721-snap-gene-0.17, maker-scaffold4295-snap-gene-0.36, maker-scaffold8333-snap-gene-0.23, maker-scaffold1080-snap-gene-0.33, maker-scaffold226-snap-gene-1.47, maker-scaffold8988-augustus-gene-0.24, maker-scaffold6412-augustus-gene-0.23, maker-scaffold205-augustus-gene-0.9, maker-scaffold882-augustus-gene-0.37, maker-scaffold3326-snap-gene-0.41, maker-scaffold5606-augustus-gene-1.17, maker-scaffold5081-augustus-gene-0.35, maker-scaffold5900-augustus-gene-0.20, maker-scaffold17919-augustus-gene-0.8, snap_masked-scaffold3280-abinit-gene-2.19, maker-scaffold8044-snap-gene-0.13, augustus_masked-scaffold4752-abinit-gene-2.1,
maker-scaffold7015-augustus-gene-0.23, augustus_masked-scaffold58-abinit-gene-0.8, maker-scaffold4987-snap-gene-1.29, maker-scaffold1300-augustus-gene-3.40, maker-scaffold10879-augustus-gene-0.29, maker-scaffold90-augustus-gene-0.35, snap_masked-scaffold1518-abinit-gene-0.24, maker-scaffold738-snap-gene-2.54, augustus_masked-scaffold1823-abinit-gene-0.1, maker-scaffold1083-snap-gene-2.31, maker-scaffold8893-augustus-gene-0.14, maker-scaffold1632-augustus-gene-0.35, maker-scaffold6425-snap-gene-1.43, augustus_masked-scaffold1075-abinit-gene-0.3, maker-scaffold6557-snap-gene-0.39, augustus_masked-scaffold2505-abinit-gene-0.6, snap_masked-scaffold3116-abinit-gene-3.17, augustus_masked-scaffold9623-abinit-gene-0.4, maker-scaffold738-snap-gene-2.53, maker-scaffold3473-snap-gene-0.35, augustus_masked-C8388647-abinit-gene-0.0, maker-scaffold3712-snap-gene-1.31, snap_masked-scaffold116-abinit-gene-1.12, maker-scaffold1504-snap-gene-0.37, maker-scaffold1820-snap-gene-0.45,
maker-scaffold15819-snap-gene-0.13, maker-scaffold7695-snap-gene-0.23, maker-scaffold510-snap-gene-0.20, maker-scaffold3135-snap-gene-0.28, maker-scaffold9926-snap-gene-0.61, snap_masked-scaffold1456-abinit-gene-0.9, snap_masked-scaffold2662-abinit-gene-0.20, augustus_masked-scaffold556-abinit-gene-0.8, maker-scaffold16650-snap-gene-0.1, maker-scaffold2301-augustus-gene-1.53, snap_masked-scaffold1911-abinit-gene-0.26, maker-scaffold97-augustus-gene-0.18, maker-scaffold2318-snap-gene-1.47, maker-scaffold7497-snap-gene-0.31, maker-scaffold5996-augustus-gene-0.25, maker-scaffold7216-augustus-gene-0.34, maker-scaffold1300-augustus-gene-2.41, maker-scaffold633-augustus-gene-1.35, maker-scaffold8020-augustus-gene-0.20, maker-scaffold613-snap-gene-0.43, maker-scaffold442-snap-gene-3.20, maker-scaffold1750-snap-gene-1.40, maker-scaffold1346-snap-gene-0.57, maker-scaffold2145-snap-gene-0.21, maker-scaffold3673-snap-gene-0.18,
maker-scaffold62-augustus-gene-0.33, maker-scaffold9442-snap-gene-0.43, maker-scaffold5408-augustus-gene-0.32, snap_masked-scaffold6023-abinit-gene-0.28, snap_masked-scaffold3199-abinit-gene-0.10, maker-scaffold1137-snap-gene-1.31, maker-scaffold378-augustus-gene-0.36, maker-scaffold2368-snap-gene-1.50, maker-scaffold614-snap-gene-0.22, maker-scaffold4369-augustus-gene-0.29, maker-scaffold1080-snap-gene-0.35, augustus_masked-scaffold287-abinit-gene-0.6, maker-scaffold34-augustus-gene-0.20, snap_masked-scaffold2972-abinit-gene-1.22, snap_masked-scaffold5567-abinit-gene-2.14, maker-scaffold212-snap-gene-1.35, maker-scaffold6656-snap-gene-0.18, maker-scaffold1145-snap-gene-0.30, maker-scaffold1326-snap-gene-0.37, snap_masked-scaffold438-abinit-gene-0.11, maker-scaffold3628-snap-gene-0.42, maker-scaffold390-snap-gene-2.71, maker-scaffold5674-snap-gene-1.33, maker-scaffold1782-snap-gene-0.33, maker-scaffold6641-augustus-gene-0.27,
maker-scaffold616-snap-gene-0.43, maker-scaffold8362-snap-gene-0.11, maker-scaffold2871-augustus-gene-3.27, snap_masked-scaffold2057-abinit-gene-0.16, maker-scaffold8240-augustus-gene-0.22, augustus_masked-scaffold10182-abinit-gene-0.4, maker-scaffold603-augustus-gene-1.20, snap_masked-scaffold671-abinit-gene-0.22, maker-scaffold1561-snap-gene-0.41, maker-scaffold2229-snap-gene-1.38, maker-scaffold878-augustus-gene-0.21, maker-scaffold3625-snap-gene-0.18, maker-scaffold11922-augustus-gene-0.28, maker-scaffold11800-augustus-gene-0.15, maker-scaffold149-snap-gene-1.35, maker-scaffold4230-augustus-gene-0.26, maker-scaffold2342-augustus-gene-0.26, maker-scaffold4944-augustus-gene-2.29, maker-scaffold5153-augustus-gene-1.10, maker-scaffold4945-snap-gene-0.58, maker-scaffold22-snap-gene-1.24, maker-scaffold1316-augustus-gene-1.36, maker-scaffold3724-snap-gene-0.63, maker-scaffold5002-snap-gene-2.14, maker-scaffold3379-snap-gene-0.34,
snap_masked-scaffold1642-abinit-gene-0.30, maker-scaffold14542-augustus-gene-0.2, maker-scaffold610-augustus-gene-3.42, maker-scaffold3284-snap-gene-0.31, maker-scaffold3544-snap-gene-0.25, augustus_masked-scaffold3412-abinit-gene-2.10, maker-scaffold18145-augustus-gene-0.11, maker-scaffold2910-augustus-gene-0.30, maker-scaffold2850-augustus-gene-0.33, maker-scaffold13420-snap-gene-0.19, maker-scaffold2391-augustus-gene-0.25, maker-scaffold3135-snap-gene-0.31, maker-scaffold4662-snap-gene-1.39, maker-scaffold1490-augustus-gene-0.30, maker-scaffold1595-augustus-gene-3.9, maker-scaffold6915-snap-gene-0.38, maker-scaffold8775-augustus-gene-0.21, maker-scaffold7695-snap-gene-0.21, augustus_masked-scaffold4156-abinit-gene-0.1, snap_masked-scaffold2490-abinit-gene-0.26, maker-scaffold2559-augustus-gene-1.33, augustus_masked-scaffold610-abinit-gene-3.5, maker-scaffold5093-augustus-gene-0.23, maker-scaffold2486-snap-gene-0.28, snap_masked-scaffold9912-abinit-gene-0.10,
maker-scaffold126-snap-gene-1.29, maker-scaffold5716-augustus-gene-0.28, augustus_masked-scaffold5043-abinit-gene-0.4, snap_masked-scaffold4190-abinit-gene-1.12, maker-scaffold493-snap-gene-0.30, maker-scaffold1611-snap-gene-0.34, maker-scaffold1781-augustus-gene-0.16, maker-scaffold10335-snap-gene-0.12, augustus_masked-scaffold4687-abinit-gene-1.13, maker-scaffold358-snap-gene-1.15, maker-scaffold7608-snap-gene-0.36, maker-scaffold7713-augustus-gene-0.23, maker-scaffold8098-snap-gene-0.32, maker-scaffold4918-augustus-gene-1.30, augustus_masked-scaffold1866-abinit-gene-0.9, maker-scaffold9320-snap-gene-0.36, maker-scaffold2694-augustus-gene-1.28, maker-scaffold2932-augustus-gene-0.35, maker-scaffold559-augustus-gene-0.28, maker-scaffold7947-snap-gene-0.5, maker-scaffold11034-augustus-gene-0.32, maker-scaffold395-snap-gene-1.23, maker-scaffold6670-augustus-gene-0.38, maker-scaffold773-snap-gene-0.35

Regulon: augustus_masked-scaffold884-abinit-gene-0.7 targets
